L-threonine biosynthesis in Clavibacter phaseoli

Class: Amino-acid biosynthesis. Proteins placed by automatic annotation (unreviewed entries).

Sub-pathway: L-threonine from L-aspartate
Step 1 of 5: aspartate kinase (EC 2.7.2.4). Genes: ITJ42_04325 (A0A8I0S9V2)
  L-aspartate + ATP = 4-phospho-L-aspartate + ADP [RHEA:23776]
Step 2 of 5: aspartate-semialdehyde dehydrogenase (EC 1.2.1.11). Genes: asd (ITJ42_04320, A0A8I0SHE4)
  L-aspartate 4-semialdehyde + phosphate + NADP(+) = 4-phospho-L-aspartate + NADPH + H(+) [RHEA:24284]
Step 3 of 5: homoserine dehydrogenase (EC 1.1.1.3). Genes: ITJ42_03040 (A0A8I0S651)
  L-homoserine + NAD(+) = L-aspartate 4-semialdehyde + NADH + H(+) [RHEA:15757]
  L-homoserine + NADP(+) = L-aspartate 4-semialdehyde + NADPH + H(+) [RHEA:15761]
Step 4 of 5: homoserine kinase (EC 2.7.1.39). Genes: thrB (ITJ42_03030, A0A8I0S8V4)
  L-homoserine + ATP = O-phospho-L-homoserine + ADP + H(+) [RHEA:13985]
Step 5 of 5: threonine synthase (EC 4.2.3.1). Genes: ITJ42_03035 (A0A8I0S774)
  O-phospho-L-homoserine + H2O = L-threonine + phosphate [RHEA:10840]
